KASH5: predicted functional interactions
Reactome functional interaction network. Organism: Homo sapiens.

KASH5 has a predicted functional interaction (classifier score) with SUN1 (0.91), SUN2 (0.91).